# Pyrimidine metabolism - Alkalicella caledoniensis
KEGG pathway acae00240
Organism: Alkalicella caledoniensis (Prokaryotes > Bacteria > Clostridia > Alkalicella)
The steps and any description are KEGG's general ones. This genome's genes are matched to them by orthology.
Class: Metabolism > Nucleotide metabolism

[De novo pyrimidine biosynthesis, glutamine (+ PRPP) => UMP (module M00051, complete in this genome)]
Step 1: L-Glutamine => Carbamoyl phosphate. 2 ATP + L-Glutamine + HCO3- + H2O <=> 2 ADP + Orthophosphate + L-Glutamate + Carbamoyl phosphate (R00575, EC 6.3.5.5). Catalysed by carbamoyl-phosphate synthase large subunit: carB (HYG86_16580); carbamoyl-phosphate synthase small subunit: carA (HYG86_16575).
Step 2: Carbamoyl phosphate => N-Carbamoyl-L-aspartate. Carbamoyl phosphate + L-Aspartate <=> Orthophosphate + N-Carbamoyl-L-aspartate (R01397, EC 2.1.3.2). Catalysed by aspartate carbamoyltransferase catalytic subunit: pyrB (HYG86_16560); aspartate carbamoyltransferase regulatory subunit: HYG86_16545.
Step 3: N-Carbamoyl-L-aspartate <=> (S)-Dihydroorotate. (S)-Dihydroorotate + H2O <=> N-Carbamoyl-L-aspartate (R01993, EC 3.5.2.3). Catalysed by dihydroorotase: HYG86_16565.
Step 4: (S)-Dihydroorotate <=> Orotate. (S)-Dihydroorotate + NAD+ <=> Orotate + H+ + NADH (R01869, EC 1.3.1.14). Catalysed by dihydroorotate dehydrogenase electron transfer subunit: HYG86_16585; dihydroorotate dehydrogenase (NAD+) catalytic subunit: HYG86_16590.
Step 5: Orotate + 5-Phospho-alpha-D-ribose 1-diphosphate <=> Orotidine 5'-phosphate. Orotidine 5'-phosphate + Diphosphate <=> Orotate + 5-Phospho-alpha-D-ribose 1-diphosphate (R01870, EC 2.4.2.10). Catalysed by orotate phosphoribosyltransferase: HYG86_16595.
Step 6: Orotidine 5'-phosphate => UMP. Orotidine 5'-phosphate <=> UMP + CO2 (R00965, EC 4.1.1.23). Catalysed by orotidine-5'-phosphate decarboxylase: pyrF (HYG86_16570).

[Pyrimidine ribonucleotide biosynthesis, UMP => UDP/UTP,CDP/CTP (module M00052, complete in this genome)]
Step 1: UMP <=> UDP. ATP + UMP <=> ADP + UDP (R00158, EC 2.7.4.22). Catalysed by uridylate kinase: HYG86_17545.
Step 2: UDP <=> UTP. ATP + UDP <=> ADP + UTP (R00156, EC 2.7.4.6). Catalysed by nucleoside-diphosphate kinase: ndk (HYG86_01140).
Step 3: UTP => CTP. ATP + UTP + Ammonia <=> ADP + Orthophosphate + CTP (R00571, EC 6.3.4.2). Catalysed by CTP synthase: HYG86_10325. Alternatively: ATP + UTP + L-Glutamine + H2O <=> ADP + Orthophosphate + CTP + L-Glutamate (R00573, EC 6.3.4.2). Catalysed by CTP synthase: HYG86_10325.
Step 4: CTP <=> CDP. ATP + CDP <=> ADP + CTP (R00570, EC 2.7.4.6). Catalysed by nucleoside-diphosphate kinase: ndk.

[Pyrimidine deoxyribonucleotide biosynthesis, UDP => dTTP (module M00938, partly present)]
Step 1: UDP => dUDP. dUDP + Thioredoxin disulfide + H2O <=> Thioredoxin + UDP (R02018, EC 1.17.4.1). Catalysed by ribonucleoside-diphosphate reductase alpha chain: HYG86_08905.
Step 2: dUDP <=> dUTP. ATP + dUDP <=> ADP + dUTP (R02331, EC 2.7.4.6). Catalysed by nucleoside-diphosphate kinase: ndk.
Step 3: dUTP => dUMP. Reaction R02100. No gene is listed for this step.
Step 4: dUMP => dTMP. 5,10-Methylenetetrahydrofolate + dUMP + NADPH + H+ <=> Tetrahydrofolate + dTMP + NADP+ (R06613, EC 2.1.1.148). Catalysed by thymidylate synthase (FAD): HYG86_08425.
Step 5: dTMP => dTDP. ATP + dTMP <=> ADP + dTDP (R02094, EC 2.7.4.9). Catalysed by dTMP kinase: tmk (HYG86_09030).
Step 6: dTDP <=> dTTP. ATP + dTDP <=> ADP + dTTP (R02093, EC 2.7.4.6). Catalysed by nucleoside-diphosphate kinase: ndk.

[Deoxyribonucleotide biosynthesis, ADP/GDP/CDP/UDP => dATP/dGTP/dCTP/dUTP (module M00053, partly present)]
Step 1: ADP => dADP. dADP + Thioredoxin disulfide + H2O <=> Thioredoxin + ADP (R02017, EC 1.17.4.1). Catalysed by ribonucleoside-diphosphate reductase alpha chain: HYG86_08905.
Step 2: dADP => dATP. ATP + dADP <=> ADP + dATP (R01137, EC 2.7.4.6). Catalysed by nucleoside-diphosphate kinase: ndk.
Step 3: New starting compound: GDP => dGDP. dGDP + Thioredoxin disulfide + H2O <=> GDP + Thioredoxin (R02019, EC 1.17.4.1). Catalysed by ribonucleoside-diphosphate reductase alpha chain: HYG86_08905.
Step 4: dGDP => dGTP. ATP + dGDP <=> ADP + dGTP (R01857, EC 2.7.4.6). Catalysed by nucleoside-diphosphate kinase: ndk.
Step 5: New starting compound: CDP => dCDP. dCDP + Thioredoxin disulfide + H2O <=> Thioredoxin + CDP (R02024, EC 1.17.4.1). Catalysed by ribonucleoside-diphosphate reductase alpha chain: HYG86_08905.
Step 6: dCDP <=> dCTP. ATP + dCDP <=> ADP + dCTP (R02326, EC 2.7.4.6). Catalysed by nucleoside-diphosphate kinase: ndk.
Step 7: New starting compound: UDP => dUDP. Reaction R02018 (HYG86_08905), as in step 1 of module M00938.
Step 8: dUDP <=> dUTP. Reaction R02331 (ndk), as in step 2 of module M00938.

[Further reactions]
Uracil => UMP. UMP + Diphosphate <=> Uracil + 5-Phospho-alpha-D-ribose 1-diphosphate (R00966, EC 2.4.2.9). Catalysed by uracil phosphoribosyltransferase: upp (HYG86_10505); pyrimidine operon attenuation protein / uracil phosphoribosyltransferase: pyrR (HYG86_01760).
UMP => Uridine. UMP + H2O <=> Uridine + Orthophosphate (R00963, EC 3.1.3.5). Catalysed by 5'/3'-nucleotidase: surE (HYG86_01070).
Uridine => UMP. ATP + Uridine <=> ADP + UMP (R00964, EC 2.7.1.48). Catalysed by uridine kinase: udk (HYG86_15585).
Uracil <=> Pseudouridine 5'-phosphate. Uracil + D-Ribose 5-phosphate <=> Pseudouridine 5'-phosphate + H2O (R01055, EC 4.2.1.70). Catalysed by pseudouridylate synthase: HYG86_13260.
Uridine => UMP. UTP + Uridine <=> UDP + UMP (R00967). Catalysed by uridine kinase: udk.
Uridine => UMP. GTP + Uridine <=> GDP + UMP (R00968, EC 2.7.1.48). Catalysed by uridine kinase: udk.
Uridine => UMP. ITP + Uridine <=> IDP + UMP (R00970). Catalysed by uridine kinase: udk.
Uridine <=> Uracil. Uridine + Orthophosphate <=> Uracil + alpha-D-Ribose 1-phosphate (R01876, EC 2.4.2.2). Catalysed by pyrimidine-nucleoside phosphorylase: HYG86_16170.
Uridine => UMP. dGTP + Uridine <=> dGDP + UMP (R01880). Catalysed by uridine kinase: udk.
Uridine => UMP. dTTP + Uridine <=> dTDP + UMP (R02097). Catalysed by uridine kinase: udk.
Uridine => UMP. dCTP + Uridine <=> dCDP + UMP (R02327). Catalysed by uridine kinase: udk.
Uridine => UMP. dUTP + Uridine <=> dUDP + UMP (R02332). Catalysed by uridine kinase: udk.
dUMP => dUDP. ATP + dUMP <=> ADP + dUDP (R02098, EC 2.7.4.9). Catalysed by dTMP kinase: tmk.
dUMP => Deoxyuridine. dUMP + H2O <=> Deoxyuridine + Orthophosphate (R02102, EC 3.1.3.5). Catalysed by 5'/3'-nucleotidase: surE.
Deoxyuridine => dUMP. ATP + Deoxyuridine <=> ADP + dUMP (R02099, EC 2.7.1.21). Catalysed by thymidine kinase: HYG86_10380.
Deoxyuridine <=> Uracil. Deoxyuridine + Orthophosphate <=> Uracil + 2-Deoxy-D-ribose 1-phosphate (R02484, EC 2.4.2.2). Catalysed by pyrimidine-nucleoside phosphorylase: HYG86_16170.
dTMP => Thymidine. dTMP + H2O <=> Thymidine + Orthophosphate (R01569, EC 3.1.3.5). Catalysed by 5'/3'-nucleotidase: surE.
Thymidine => dTMP. ATP + Thymidine <=> ADP + dTMP (R01567, EC 2.7.1.21). Catalysed by thymidine kinase: HYG86_10380.
Thymidine <=> Thymine + 2-Deoxy-D-ribose 1-phosphate. Thymidine + Orthophosphate <=> Thymine + 2-Deoxy-D-ribose 1-phosphate (R01570, EC 2.4.2.2). Catalysed by pyrimidine-nucleoside phosphorylase: HYG86_16170.
dTTP => dTMP. dTTP + H2O <=> dTMP + Diphosphate (R11323, EC 3.6.1.-). Catalysed by nucleoside triphosphate pyrophosphatase: maf (HYG86_01920).
UTP => UMP. UTP + H2O <=> UMP + Diphosphate (R00662, EC 3.6.1.-). Catalysed by nucleoside triphosphate pyrophosphatase: maf.
UTP => dUTP. UTP + Formate <=> dUTP + CO2 + H2O (R11635, EC 1.1.98.6). Catalysed by ribonucleoside-triphosphate reductase (formate): nrdD (HYG86_09520).
CTP => CMP. CTP + H2O <=> CMP + Diphosphate (R00515, EC 3.6.1.-). Catalysed by nucleoside triphosphate pyrophosphatase: maf.
Cytosine => Uracil. Cytosine + H2O <=> Uracil + Ammonia (R00974, EC 3.5.4.1). Catalysed by cytosine/creatinine deaminase: codA (HYG86_07095).
Cytosine <=> Cytidine. Cytidine + Orthophosphate <=> Cytosine + alpha-D-Ribose 1-phosphate (R02296, EC 2.4.2.2). Catalysed by pyrimidine-nucleoside phosphorylase: HYG86_16170.
Cytidine => CMP. ATP + Cytidine <=> ADP + CMP (R00513, EC 2.7.1.48). Catalysed by uridine kinase: udk.
CMP => Cytidine. CMP + H2O <=> Cytidine + Orthophosphate (R00511, EC 3.1.3.5). Catalysed by 5'/3'-nucleotidase: surE.
Cytidine => CMP. UTP + Cytidine <=> UDP + CMP (R00516). Catalysed by uridine kinase: udk.
CMP <=> CDP. ATP + CMP <=> ADP + CDP (R00512, EC 2.7.4.25). Catalysed by CMP/dCMP kinase: HYG86_01525.
dCMP => dUMP. dCMP + H2O <=> dUMP + Ammonia (R01663, EC 3.5.4.12). Catalysed by dCMP deaminase: HYG86_10510.
dCMP => Deoxycytidine. dCMP + H2O <=> Deoxycytidine + Orthophosphate (R01664, EC 3.1.3.5). Catalysed by 5'/3'-nucleotidase: surE.
dCMP <=> dCDP. ATP + dCMP <=> ADP + dCDP (R01665, EC 2.7.4.25). Catalysed by CMP/dCMP kinase: HYG86_01525.
2'-Deoxy-5-hydroxymethylcytidine-5'-diphosphate => 2'-Deoxy-5-hydroxymethylcytidine-5'-triphosphate. 2'-Deoxy-5-hydroxymethylcytidine-5'-diphosphate + ATP <=> 2'-Deoxy-5-hydroxymethylcytidine-5'-triphosphate + ADP (R00139, EC 2.7.4.6). Catalysed by nucleoside-diphosphate kinase: ndk.
Deoxycytidine => Deoxyuridine. Deoxycytidine + H2O <=> Deoxyuridine + Ammonia (R02485, EC 3.5.4.5). Catalysed by cytidine deaminase: HYG86_12365, HYG86_01595.
Cytidine => CMP. GTP + Cytidine <=> GDP + CMP (R00517, EC 2.7.1.48). Catalysed by uridine kinase: udk.
Cytidine => CMP. dATP + Cytidine <=> dADP + CMP (R01548). Catalysed by uridine kinase: udk.
Cytidine => Uridine. Cytidine + H2O <=> Uridine + Ammonia (R01878, EC 3.5.4.5). Catalysed by cytidine deaminase: HYG86_12365, HYG86_01595.
Cytidine => CMP. dGTP + Cytidine <=> dGDP + CMP (R02091). Catalysed by uridine kinase: udk.
Cytidine => CMP. dCTP + Cytidine <=> dCDP + CMP (R02371). Catalysed by uridine kinase: udk.
Cytidine => CMP. dUTP + Cytidine <=> dUDP + CMP (R02372). Catalysed by uridine kinase: udk.
CTP => dCTP. CTP + Formate <=> dCTP + CO2 + H2O (R11636, EC 1.1.98.6). Catalysed by ribonucleoside-triphosphate reductase (formate): nrdD.
P1,P4-Bis(5'-uridyl) tetraphosphate => UTP. P1,P4-Bis(5'-uridyl) tetraphosphate + H2O <=> UTP + UMP (R00969, EC 3.6.1.17). Catalysed by bis(5'-nucleosidyl)-tetraphosphatase: HYG86_15250.
5-Methylcytosine => Thymine. 5-Methylcytosine + H2O <=> Thymine + Ammonia (R01411, EC 3.5.4.1). Catalysed by cytosine/creatinine deaminase: codA.
2',3'-Cyclic UMP => 3'-UMP. 2',3'-Cyclic UMP + H2O <=> 3'-UMP (R03538, EC 3.1.4.16). Catalysed by 2',3'-cyclic-nucleotide 2'-phosphodiesterase: HYG86_17855.
3'-UMP => Uridine. 3'-UMP + H2O <=> Uridine + Orthophosphate (R01877, EC 3.1.3.6). Catalysed by 5'/3'-nucleotidase: surE.
2',3'-Cyclic CMP => 3'-CMP. 2',3'-Cyclic CMP + H2O <=> 3'-CMP (R03929, EC 3.1.4.16). Catalysed by 2',3'-cyclic-nucleotide 2'-phosphodiesterase: HYG86_17855.
3'-CMP => Cytidine. 3'-CMP + H2O <=> Cytidine + Orthophosphate (R02370, EC 3.1.3.6). Catalysed by 5'/3'-nucleotidase: surE.

[Modules complete in this genome]
De novo pyrimidine biosynthesis, glutamine (+ PRPP) => UMP (M00051)
Pyrimidine ribonucleotide biosynthesis, UMP => UDP/UTP,CDP/CTP (M00052)
